MapMan bin: Protein biosynthesis > organelle machinery > mitochondrial ribosome biogenesis > small ribosomal subunit proteome > component mS29
Species: Oryza sativa Japonica Group
Database: MapMan bin assignment (MapMan store resource 541)
Identifier: 17.6.1.3.22
Parent bin: Protein biosynthesis > organelle machinery > mitochondrial ribosome biogenesis > small ribosomal subunit proteome

Genes assigned to this bin (1):
- LOC4342672 (uncharacterized LOC4342672)
